Rhodococcus sp. PSBB066

Carbohydrate-active enzymes of this genome, by CAZy family (locus or protein name [GenBank protein]).
Taxonomy ID: 2812864
Lineage: cellular organisms; Bacteria; Bacillati; Actinomycetota; Actinomycetes; Mycobacteriales; Nocardiaceae; Rhodococcus; unclassified Rhodococcus (in: high G+C Gram-positive bacteria)
Glycoside Hydrolases (GH) in 46 proteins; GlycosylTransferases (GT) in 59 proteins; Carbohydrate Esterases (CE) in 6 proteins; Carbohydrate-Binding Modules (CBM) in 5 proteins

GH1 (1): JYA75_16815 [QSE57494.1]
GH3 (2): JYA75_02430 [QSE59899.1]; JYA75_08795 [QSE61033.1]
GH13 (5): JYA75_25950 (TreS) [QSE59107.1]; JYA75_17930 [QSE57686.1]; JYA75_21540 [QSE58320.1]; JYA75_16680 (TreY) [QSE57469.1]; JYA75_21020 [QSE58233.1]
GH15 (4): JYA75_05475 [QSE60442.1]; JYA75_00790 (OtsB) [QSE59607.1]; JYA75_15635 [QSE57286.1]; JYA75_09855 [QSE61217.1]
GH23 (2): JYA75_28590 [QSE62446.1]; JYA75_11045 [QSE61420.1]
GH25 (1): JYA75_27700 [QSE59414.1]
GH26 (1): JYA75_19075 [QSE62244.1]
GH43 (1): JYA75_01440 [QSE59721.1]
GH57 (1): JYA75_15290 [QSE57228.1]
GH63 (1): JYA75_04690 [QSE60296.1]
GH65 (3): JYA75_00720 (OtsB) [QSE59594.1]; JYA75_01655 [QSE59760.1]; JYA75_21230 (OtsB) [QSE58270.1]
GH76 (1): JYA75_11140 [QSE61435.1]
GH77 (1): JYA75_22065 (MalQ) [QSE58413.1]
GH140 (1): JYA75_00685 [QSE59588.1]
GH178 (1): JYA75_26510 [QSE59203.1]
GH183 (4): JYA75_01835 [QSE59792.1]; JYA75_06550 [QSE60637.1]; JYA75_04500 [QSE60260.1]; JYA75_08865 [QSE61046.1]
GHnc (12): JYA75_24735 [QSE58893.1]; JYA75_25815 [QSE59081.1]; JYA75_12350 [QSE61660.1]; JYA75_10465 [QSE61315.1]; JYA75_17955 (fragment) [QSE57690.1]; JYA75_27720 [QSE59417.1]; JYA75_10585 [QSE62087.1]; JYA75_24315 [QSE58820.1]; JYA75_23640 [QSE58695.1]; JYA75_24190 [QSE58797.1]; JYA75_23405 [QSE58653.1]; JYA75_02190 (fragment) [QSE59857.1]
GT1 (1): JYA75_19855 [QSE58024.1]
GT2 (15): JYA75_02630 [QSE59929.1]; JYA75_13325 (MftF) [QSE61833.1]; JYA75_02660 [QSE61961.1]; JYA75_02805 [QSE59957.1]; JYA75_10595 [QSE61337.1]; JYA75_17895 [QSE57679.1]; JYA75_24480 [QSE58847.1]; JYA75_24515 [QSE58853.1]; JYA75_02655 [QSE59934.1]; JYA75_24425 [QSE58839.1]; JYA75_02645 [QSE59932.1]; JYA75_16335 [QSE57410.1]; JYA75_25940 [QSE59105.1]; JYA75_19085 [QSE57887.1]; JYA75_14525 [QSE57094.1]
GT4 (15): JYA75_16255 [QSE57397.1]; JYA75_24500 [QSE58850.1]; JYA75_12340 (MshA) [QSE61658.1]; JYA75_08100 [QSE60907.1]; JYA75_12715 [QSE61726.1]; JYA75_08750 [QSE61024.1]; JYA75_02825 [QSE59961.1]; JYA75_19315 [QSE57929.1]; JYA75_26520 [QSE59205.1]; JYA75_11370 [QSE61477.1]; JYA75_23445 (GlgA) [QSE58660.1]; JYA75_27260 [QSE59335.1]; JYA75_10675 [QSE61352.1]; JYA75_15285 [QSE57227.1]; JYA75_24440 [QSE58841.1]
GT20 (2): JYA75_00200 [QSE61929.1]; JYA75_16985 [QSE57523.1]
GT26+GT2 (1): JYA75_24485 [QSE58848.1]
GT28 (1): JYA75_16415 (MurG) [QSE57425.1]
GT35 (1): JYA75_21535 (GlgP) [QSE58319.1]
GT39 (1): JYA75_24815 [QSE62337.1]
GT51 (5): JYA75_05075 [QSE60369.1]; JYA75_28380 [QSE62410.1]; JYA75_05010 [QSE60357.1]; JYA75_09325 [QSE61123.1]; JYA75_01395 [QSE61944.1]
GT53 (2): JYA75_02735 [QSE59947.1]; JYA75_02730 [QSE59946.1]
GT81 (1): JYA75_23470 [QSE58665.1]
GT83 (1): JYA75_02640 [QSE59931.1]
GT85 (1): JYA75_02705 [QSE61963.1]
GT87 (2): JYA75_06535 [QSE60634.1]; JYA75_23620 (fragment) [QSE58692.1]
GT89 (1): JYA75_02790 [QSE61967.1]
GT119 (3): JYA75_16410 (FtsW) [QSE57424.1]; JYA75_27990 (FtsW) [QSE62466.1]; JYA75_04135 [QSE60195.1]
GTnc (5): JYA75_11360 [QSE61476.1]; JYA75_11365 [QSE62100.1]; JYA75_24405 [QSE58835.1]; JYA75_11375 [QSE61478.1]; JYA75_10690 [QSE61355.1]
CE1 (3): JYA75_02780 [QSE61966.1]; JYA75_26055 [QSE59125.1]; JYA75_02785 [QSE59954.1]
CE4 (1): JYA75_02130 [QSE59845.1]
CE14 (2): JYA75_23590 (MshB) [QSE58687.1]; JYA75_24175 (McA) [QSE58794.1]
CBM48+GH13 (4): JYA75_16685 (GlgX) [QSE57470.1]; JYA75_21545 (GlgB) [QSE58321.1]; JYA75_16590 (TreZ) [QSE57454.1]; JYA75_15230 (GlgX) [QSE62167.1]
CBM50 (1): JYA75_11000 [QSE61412.1]